Pentose phosphate pathway in Geopseudomonas guangdongensis

Class: Carbohydrate degradation. Proteins placed by automatic annotation (unreviewed entries).

Sub-pathway: D-ribose 5-phosphate from D-ribulose 5-phosphate (non-oxidative stage)
Step 1 of 1: ribose-5-phosphate isomerase (EC 5.3.1.6). Genes: rpiA (SAMN05216580_0883, A0A1H2EWT3)
  aldehydo-D-ribose 5-phosphate = D-ribulose 5-phosphate [RHEA:14657]

Sub-pathway: D-glyceraldehyde 3-phosphate and beta-D-fructose 6-phosphate from D-ribose 5-phosphate and D-xylulose 5-phosphate (non-oxidative stage)
Step 2 of 3: transaldolase (EC 2.2.1.2). Genes: tal (SAMN05216580_2310, A0A1H2HFW1)
  D-sedoheptulose 7-phosphate + D-glyceraldehyde 3-phosphate = D-erythrose 4-phosphate + beta-D-fructose 6-phosphate [RHEA:17053]

Sub-pathway: D-ribulose 5-phosphate from D-glucose 6-phosphate (oxidative stage)
Step 1 of 3: glucose-6-phosphate dehydrogenase (NADP(+)) (EC 1.1.1.49); glucose-6-phosphate dehydrogenase [NAD(P)(+)] (EC 1.1.1.363). Genes: zwf (SAMN05216580_1020, A0A1H2F5X0)
  D-glucose 6-phosphate + NADP(+) = 6-phospho-D-glucono-1,5-lactone + NADPH + H(+) [RHEA:15841]
Step 2 of 3: 6-phosphogluconolactonase (EC 3.1.1.31). Genes: pgl (SAMN05216580_0175, A0A1H2E0H8)
  6-phospho-D-glucono-1,5-lactone + H2O = 6-phospho-D-gluconate + H(+) [RHEA:12556]
